Lysine biosynthesis in Candidatus Gullanella endobia

Genome GCF_900048035.1 (Gammaproteobacteria); 2 of 12 orthologous groups present.

- Asd, Aspartate-semialdehyde dehydrogenase (COG0136; EC 1.2.1.11): FVIR_RS00115 (WP_067497358.1, 368 aa)
  L-aspartate 4-semialdehyde + phosphate + NADP(+) = 4-phospho-L-aspartate + NADPH + H(+)
- DapB, 4-hydroxy-tetrahydrodipicolinate reductase (COG0289; EC 1.17.1.8): FVIR_RS01130 (WP_067497870.1, 273 aa)
  (1) (S)-2,3,4,5-tetrahydrodipicolinate + NAD(+) + H2O = (2S,4S)-4-hydroxy-2,3,4,5-tetrahydrodipicolinate + NADH + H(+). (2) (S)-2,3,4,5-tetrahydrodipicolinate + NADP(+) + H2O = (2S,4S)-4-hydroxy-2,3,4,5-tetrahydrodipicolinate + NADPH + H(+)
Not found in this genome: MetL1 (COG0527), DapA (COG0329), DapD (COG2171), AbgB (COG1473), DapF (COG0253), LysA (COG0019), ARO8 (COG1167), LysX (COG0189), Lys2b (COG3320), Saccharopine reductase (COG1748)
